L-methionine biosynthesis via salvage pathway in Roseivivax isoporae LMG 25204

Class: Amino-acid biosynthesis. Proteins placed by automatic annotation (unreviewed entries).

Sub-pathway: S-methyl-5-thio-alpha-D-ribose 1-phosphate from S-methyl-5'-thioadenosine (phosphorylase route)
Step 1 of 1: S-methyl-5'-thioadenosine phosphorylase (EC 2.4.2.28). Genes: mtnP (RISW2_19345, X7F1Y3)
  S-methyl-5'-thioadenosine + phosphate = 5-(methylsulfanyl)-alpha-D-ribose 1-phosphate + adenine [RHEA:11852]
